Pathway: Retinol metabolism - Dipodomys ordii (Ord's kangaroo rat)
KEGG pathway dord00830
Organism: Dipodomys ordii (Ord's kangaroo rat) (Eukaryotes > Animals > Mammals > Rodents)
Projected from a reference pathway through KEGG orthologs, so not all of it need apply to this organism.
Class: Metabolism > Metabolism of cofactors and vitamins

Reactions:
- beta-Carotene => Retinal. beta-Carotene + Oxygen <=> 2 Retinal (R00032, EC 1.13.11.63). Catalysed by beta-carotene 15,15'-dioxygenase: Bco1 (105983036).
- Retinal => Retinoate. Retinal + NAD+ + H2O <=> Retinoate + NADH + H+ (R02123, EC 1.2.1.36). Catalysed by retinal dehydrogenase: Aldh1a2 (105981188), Aldh1a3 (105982529), Aldh1a1 (105987255).
- Retinoate => all-trans-Retinoyl-beta-glucuronide. Retinoate + UDP-glucuronate <=> all-trans-Retinoyl-beta-glucuronide + UDP (R02902, EC 2.4.1.17). Catalysed by glucuronosyltransferase: 105980109, 105980125, 105980211, 105980274, 105980275, 105980276, 105988433, 105988435, Ugt2a1 (105988436), 105988494, 105988496, 105988497, 105988499, 105988500, 105988501, 105988504, 106002380, 106002475, 106002724.
- Retinoate => all-trans-18-Hydroxyretinoic acid. Retinoate + [Reduced NADPH---hemoprotein reductase] + Oxygen <=> all-trans-18-Hydroxyretinoic acid + [Oxidized NADPH---hemoprotein reductase] + H2O (R08390, EC 1.14.14.1, 1.14.14.-). Catalysed by cytochrome P450 family 1 subfamily A1: 105982352; cytochrome P450 family 2 subfamily A: 106000881, 106000893, 106001828; cytochrome P450 family 2 subfamily B: 106000902, 106002870; cytochrome P450 family 2 subfamily C: 105999354, 105999358, 105999359, 105999360, 105999362, 105999363, 105999364, 105999365, 105999366, 106001658, 106001659, 106001669; cytochrome P450 family 3 subfamily A: 105990893, 105990894, 105990905, 105997303, 106001866; long-chain fatty acid omega-monooxygenase: 105986129, 105986133, 105986168; cytochrome P450 family 26 subfamily A: 105999373; cytochrome P450 family 26 subfamily B: 106000501; cytochrome P450 family 26 subfamily C: 105999375; cytochrome P450 family 2 subfamily C9: 106001520.
- Retinoate => all-trans-5,6-Epoxyretinoic acid. Retinoate + NADPH + H+ + Oxygen <=> all-trans-5,6-Epoxyretinoic acid + NADP+ + H2O (R08391, EC 1.14.14.1). Catalysed by cytochrome P450 family 2 subfamily A: 106000881, 106000893, 106001828; cytochrome P450 family 2 subfamily B: 106000902, 106002870; cytochrome P450 family 2 subfamily S1: 106000882; cytochrome P450 family 3 subfamily A: 105990893, 105990894, 105990905, 105997303, 106001866.
- Retinoate => all-trans-4-Hydroxyretinoic acid. Retinoate + [Reduced NADPH---hemoprotein reductase] + Oxygen <=> all-trans-4-Hydroxyretinoic acid + [Oxidized NADPH---hemoprotein reductase] + H2O (R08392, EC 1.14.14.1, 1.14.14.-). Catalysed by cytochrome P450 family 1 subfamily A1: 105982352; cytochrome P450 family 1 subfamily A2: 105982353, 105982354, 105982355; cytochrome P450 family 2 subfamily A: 106000881, 106000893, 106001828; cytochrome P450 family 2 subfamily B: 106000902, 106002870; cytochrome P450 family 2 subfamily C: 105999354, 105999358, 105999359, 105999360, 105999362, 105999363, 105999364, 105999365, 105999366, 106001658, 106001659, 106001669; cytochrome P450 family 2 subfamily S1: 106000882; cytochrome P450 family 2 subfamily W1: 105990940; cytochrome P450 family 3 subfamily A: 105990893, 105990894, 105990905, 105997303, 106001866; cytochrome P450 family 26 subfamily A: 105999373; cytochrome P450 family 26 subfamily B: 106000501; cytochrome P450 family 26 subfamily C: 105999375; cytochrome P450 family 2 subfamily C9: 106001520.
- Retinal => Retinoate. Retinal + Oxygen + H2O <=> Retinoate + Hydrogen peroxide (R02125, EC 1.2.3.1). Catalysed by aldehyde oxidase: Aox1 (105981417), 105983958, 105984047, 105997286.
- 11-cis-Retinal <=> 11-cis-Retinol. 11-cis-Retinol + NAD+ <=> 11-cis-Retinal + NADH + H+ (R03048, EC 1.1.1.315, 1.1.1.-). Catalysed by 11-cis-retinol dehydrogenase / 3alpha-hydroxysteroid dehydrogenase: Rdh5 (105990761); retinol dehydrogenase 10: Rdh10 (105994801).
- 11-cis-Retinol => 11-cis-Retinyl palmitate. Palmitoyl-CoA + 11-cis-Retinol <=> CoA + 11-cis-Retinyl palmitate (R08381, EC 2.3.1.76). Catalysed by diacylglycerol O-acyltransferase 1: Dgat1 (105998990).
- 11-cis-Retinol => 11-cis-Retinyl palmitate. Palmitoylphosphatidylcholine + 11-cis-Retinol <=> 11-cis-Retinyl palmitate + 2-Acyl-sn-glycero-3-phosphocholine (R08389, EC 2.3.1.135). Catalysed by phosphatidylcholine-retinol O-acyltransferase: Lrat (105995864).
- 11-cis-Retinal <=> 11-cis-Retinol. 11-cis-Retinol + NADP+ <=> 11-cis-Retinal + NADPH + H+ (R08380, EC 1.1.1.-). Catalysed by retinol dehydrogenase 10: Rdh10; retinol dehydrogenase 11: Rdh11 (105986545).
- 9-cis-Retinol <=> 9-cis-Retinal. 9-cis-Retinol + NAD+ <=> 9-cis-Retinal + NADH + H+ (R08382, EC 1.1.1.315). Catalysed by 11-cis-retinol dehydrogenase / 3alpha-hydroxysteroid dehydrogenase: Rdh5.
- 9-cis-Retinal => 9-cis-Retinoic acid. 9-cis-Retinal + Oxygen + H2O <=> 9-cis-Retinoic acid + Hydrogen peroxide (R08384, EC 1.2.3.1). Catalysed by aldehyde oxidase: Aox1, 105983958, 105984047, 105997286.
- 9-cis-Retinal => 9-cis-Retinoic acid. 9-cis-Retinal + NAD+ + H2O <=> 9-cis-Retinoic acid + NADH + H+ (R08385, EC 1.2.1.36). Catalysed by retinal dehydrogenase: Aldh1a2, Aldh1a3, Aldh1a1.
- 9-cis-Retinol <=> 9-cis-Retinal. 9-cis-Retinol + NADP+ <=> 9-cis-Retinal + NADPH + H+ (R08383, EC 1.1.1.-). Catalysed by dehydrogenase/reductase SDR family member 4: 105992463; retinol dehydrogenase 11: Rdh11; retinol dehydrogenase 12: Rdh12 (105984031).
- Retinol <=> Retinal. Retinol + NAD+ <=> Retinal + NADH + H+ (R02124, EC 1.1.1.1, 1.1.1.105). Catalysed by S-(hydroxymethyl)glutathione dehydrogenase / alcohol dehydrogenase: Adh5 (105995867); retinol dehydrogenase / 3alpha-hydroxysteroid dehydrogenase: Dhrs9 (105993954); retinol dehydrogenase 16: Rdh16 (105988466); 17beta-estradiol 17-dehydrogenase / all-trans-retinol dehydrogenase (NAD+) / 3alpha(17beta)-hydroxysteroid dehydrogenase (NAD+): Hsd17b6 (105986857); alcohol dehydrogenase 1/7: Adh1c (105991169), Adh7 (105991185); alcohol dehydrogenase 4: Adh4 (105995866), 105995868; all-trans-retinol dehydrogenase (NAD+): Sdr16c5 (105980444); dehydrogenase/reductase SDR family member 7C: Dhrs7c (105983412).
- Retinol => Retinyl ester. Acyl-CoA + Retinol <=> CoA + Retinyl ester (R02366, EC 2.3.1.76). Catalysed by diacylglycerol O-acyltransferase 1: Dgat1; diacylglycerol O-acyltransferase 2-like protein 4: Awat2 (105997251).
- Retinol <=> Retinyl palmitate. Palmitoyl-CoA + Retinol <=> CoA + Retinyl palmitate (R02367, EC 2.3.1.76). Catalysed by diacylglycerol O-acyltransferase 1: Dgat1; diacylglycerol O-acyltransferase 2-like protein 4: Awat2.
- Retinol => all-trans-13,14-Dihydroretinol. all-trans-13,14-Dihydroretinol + Acceptor <=> Retinol + Reduced acceptor (R07163, EC 1.3.99.23). Catalysed by all-trans-retinol 13,14-reductase: Retsat (106000215).
- Retinol <=> Retinal. Retinol + NADP+ <=> Retinal + NADPH + H+ (R08379, EC 1.1.1.300, 1.1.1.-). Catalysed by short-chain dehydrogenase/reductase 3: Dhrs3 (105999947); dehydrogenase/reductase SDR family member 4: 105992463; retinol dehydrogenase 8: Rdh8 (105999043); retinol dehydrogenase 10: Rdh10; retinol dehydrogenase 11: Rdh11; retinol dehydrogenase 12: Rdh12; retinol dehydrogenase 13: Rdh13 (105999543).
- Retinol => Retinyl ester. Phosphatidylcholine + Retinol <=> 2-Acyl-sn-glycero-3-phosphocholine + Retinyl ester (R08387, EC 2.3.1.135). Catalysed by phosphatidylcholine-retinol O-acyltransferase: Lrat.
- Retinyl ester => 11-cis-Retinol. Retinyl ester + H2O <=> 11-cis-Retinol + Fatty acid (R08388, EC 3.1.1.64). Catalysed by retinoid isomerohydrolase / lutein isomerase: Rpe65 (105988821).
